PlantSEED subsystem: Starch degradation

Organism: Fragaria vesca. PlantSEED functional roles with their genes and reactions; genes were assigned by protein similarity to curated Arabidopsis enzymes.

Hexokinase (EC 2.7.1.1)
  genes: mrna11313.1-v1.0-hybrid, mrna25718.1-v1.0-hybrid
  ATP + beta-D-Glucose <=> ADP + H+ + beta-D-Glucose 6-phosphate
  ATP + MANNOSE <=> ADP + H+ + D-mannose-6-phosphate
  ATP + alpha-D-Galactose <=> ADP + H+ + D-Galactose 1-phosphate
  ATP + alpha-D-Glucose <=> ADP + H+ + alpha-D-Glucose 6-phosphate
  ATP + beta-D-Fructose <=> ADP + H+ + beta-D-Fructose 6-phosphate
1,4-alpha-glucan phosphorylase (EC 2.4.1.1)
  genes: mrna04322.1-v1.0-hybrid, mrna29749.1-v1.0-hybrid, mrna07968.1-v1.0-hybrid
  Phosphate => Glucose-1-phosphate
Phosphoglucomutase (EC 5.4.2.2)
  genes: mrna13359.1-v1.0-hybrid
  Glucose-1-phosphate <=> alpha-D-Glucose 6-phosphate
Beta-amylase (EC 3.2.1.2)
  genes: mrna27696.1-v1.0-hybrid, mrna15254.1-v1.0-hybrid, mrna19322.1-v1.0-hybrid, mrna10649.1-v1.0-hybrid, mrna25092.1-v1.0-hybrid, mrna19324.1-v1.0-hybrid, mrna23897.1-v1.0-hybrid, mrna06720.1-v1.0-hybrid, mrna28316.1-v1.0-hybrid, mrna25108.1-v1.0-hybrid
  H2O + CPD-13198 <=> Maltose + Amylopectin
  H2O => Maltose
  H2O => alpha-Maltose
  H2O + CPD-13198 <=> Maltose + Branched-Unphos-Amylopectin-Tails
Starch, water dikinase (EC 2.7.9.4)
  genes: mrna03581.1-v1.0-hybrid
  H2O + ATP + Starch <=> Phosphate + AMP + 6-Phosphogluco-Amylopectins
Phosphoglucan, water dikinase (EC 2.7.9.5)
  genes: mrna26576.1-v1.0-hybrid, mrna16902.1-v1.0-hybrid
  H2O + ATP + 6-Phosphogluco-Amylopectins <=> Phosphate + AMP + 6-Phosphoglc-3-Phosphoglc-Amylopectins
4-alpha-glucanotransferase (amylomaltase) (EC 2.4.1.25)
  genes: mrna00258.1-v1.0-hybrid, mrna31442.1-v1.0-hybrid, mrna31443.1-v1.0-hybrid
  alpha-D-Glucose + Long-linear-glucans <=> 2 Short-glucans
  D-Glucose => Amylotriose
Alpha-amylase (EC 3.2.1.1)
  genes: mrna28570.1-v1.0-hybrid, mrna28571.1-v1.0-hybrid
  H2O + Long-linear-glucans <=> Short-glucans
  H2O + Starch <=> Large-branched-glucans
Starch debranching enzyme, pullulanase (EC 3.2.1.142)
  genes: mrna23425.1-v1.0-hybrid
  H2O + Large-branched-glucans <=> Long-linear-glucans
Alpha-glucosidase (EC 3.2.1.20)
  genes: mrna24638.1-v1.0-hybrid
  H2O + alpha-Maltose <=> 2 alpha-D-Glucose
Starch debranching enzyme, isoamylase (EC 3.2.1.68)
  genes: mrna12022.1-v1.0-hybrid, mrna11912.1-v1.0-hybrid
  H2O + Branched-Unphos-Amylopectin-Tails <=> Amylopectin + Linear-Malto-Oligosaccharides

Class: Carbohydrates

MetaCyc pathways covered: starch degradation II